Cysteine Metabolism in Hydrogenovibrio halophilus DSM 15072
Subsystem of EMBL GEMs Hydrogenovibrio halophilus DSM 15072, a genome-scale metabolic model of Hydrogenovibrio halophilus DSM 15072. It holds 10 reactions and 10 genes.
The model file names no subsystems; reactions are grouped by the subsystem or pathway that their identifiers have in BiGG, VMH, KEGG or MetaCyc, so a group may be only a fragment of its pathway.

reaction | equation | compartment | EC | gene rule | PMID
Alanyl aminopeptidase (cys-gly) | Cys-Gly + H2O → L-Cysteine + Glycine | cytosol | 3.4.13.18 | WP_019894164.1 or WP_028485169.1 | -
Cysteine Desulfhydrase | L-Cysteine + H2O → Hydrogen sulfide + Ammonium + Pyruvate | cytosol | 4.4.1.8 | WP_019895840.1 | -
Cysteine synthase | O-Acetyl-L-serine + Hydrogen sulfide → Acetate + L-Cysteine + H+ | cytosol | 2.5.1.65 | WP_019896424.1 | -
Sulfate adenyltransferase | ATP + GTP + H2O + Sulfate → Adenosine 5'-phosphosulfate + GDP + Phosphate + Diphosphate | cytosol | 2.7.7.4 | WP_028485244.1 | -
Adenylyl-sulfate kinase | Adenosine 5'-phosphosulfate + ATP → ADP + H+ + 3'-Phosphoadenylyl sulfate | cytosol | 2.7.1.25 | - | -
Phosphoadenylyl-sulfate reductase (thioredoxin) | 3'-Phosphoadenylyl sulfate + Reduced thioredoxin → 2 H+ + Adenosine 3',5'-bisphosphate + Sulfite + Oxidized thioredoxin | cytosol | 1.8.4.8 | WP_019894989.1 | -
3',5'-bisphosphate nucleotidase | H2O + Adenosine 3',5'-bisphosphate → AMP + Phosphate | cytosol | 3.1.3.7 | - | -
Phosphoadenylyl-sulfate reductase (glutaredoxin) | Glutaredoxin (reduced) + 3'-Phosphoadenylyl sulfate → Glutaredoxin (oxidized) + 2 H+ + Adenosine 3',5'-bisphosphate + Sulfite | cytosol | 1.8.4.8 | WP_019894568.1 or WP_019894737.1 | -
Serine O-acetyltransferase | Acetyl-CoA + L-Serine ⇌ O-Acetyl-L-serine + CoA | cytosol | 2.3.1.30 | WP_019894544.1 | -
O-acetyl-L-serine sulfhydrylase | O-Acetyl-L-serine + Thiosulfate → Acetate + S-Sulfo-L-cysteine | cytosol | 2.5.1.47 | WP_019894245.1 or WP_019896424.1 | -

Genes: WP_019894164.1, WP_028485169.1, WP_019895840.1, WP_019896424.1, WP_019894989.1, WP_019894568.1, WP_019894737.1, WP_028485244.1, WP_019894544.1, WP_019894245.1